MapMan bin: Protein biosynthesis > organelle machinery > plastidial ribosome > large ribosomal subunit proteome > component psRPL6
Species: Erigeron canadensis
Database: MapMan bin assignment (PLAZA 5.0)
Identifier: 17.7.2.1.6
Parent bin: Protein biosynthesis > organelle machinery > plastidial ribosome > large ribosomal subunit proteome

Genes assigned to this bin (1):
- ECA234G2016
